Organism: Mangrovibacter phragmitis. Proteins placed by automatic annotation (unreviewed entries).

Sub-pathway: (S)-lactate from pyruvate
Step 1 of 1: L-lactate dehydrogenase (EC 1.1.1.27). Genes: ldh (A9B99_00430, A0A1B7L783)
  (S)-lactate + NAD(+) = pyruvate + NADH + H(+) [RHEA:23444]

Pathway: pyruvate fermentation to lactate (fermentation) in Mangrovibacter phragmitis.
